# Glycerolipid metabolism - Streptomyces noursei ZPM
KEGG pathway sall00561
Organism: Streptomyces noursei ZPM (Prokaryotes > Bacteria > Actinomycetota > Streptomyces)
Projected from a reference pathway through KEGG orthologs, so not all of it need apply to this organism.
Class: Metabolism > Lipid metabolism

## Reactions
1-Acyl-sn-glycerol 3-phosphate => Phosphatidate. Phosphatidate + CoA <=> 1-Acyl-sn-glycerol 3-phosphate + Acyl-CoA (R02241, EC 2.3.1.51). Catalysed by 1-acyl-sn-glycerol-3-phosphate acyltransferase: SAZ_10700, SAZ_11940, SAZ_14355.
sn-Glycerol 3-phosphate => Glycerol. sn-Glycerol 3-phosphate + H2O <=> Glycerol + Orthophosphate (R00841, EC 3.1.3.21). Catalysed by glycerol-1-phosphatase: SAZ_12095.
Glycerol => sn-Glycerol 3-phosphate. ATP + Glycerol <=> ADP + sn-Glycerol 3-phosphate (R00847, EC 2.7.1.30). Catalysed by glycerol kinase: glpK (SAZ_11225).
1,2-Diacyl-sn-glycerol => 3-D-Glucosyl-1,2-diacylglycerol. UDP-glucose + 1,2-Diacyl-sn-glycerol <=> UDP + 3-D-Glucosyl-1,2-diacylglycerol (R02689, EC 2.4.1.336). Catalysed by 1,2-diacylglycerol 3-beta-glucosyltransferase: SAZ_37845.
Digalactosyl-diacylglycerol => 1,2-Diacyl-3-beta-D-galactosyl-sn-glycerol. Digalactosyl-diacylglycerol + H2O <=> 1,2-Diacyl-3-beta-D-galactosyl-sn-glycerol + D-Galactose (R04470, EC 3.2.1.22). Catalysed by alpha-galactosidase: SAZ_09225.
Glycerone => Glycerone phosphate. Phosphoenolpyruvate + Glycerone <=> Pyruvate + Glycerone phosphate (R01012, EC 2.7.1.121). Catalysed by phosphoenolpyruvate---glycerone phosphotransferase subunit DhaK: SAZ_09380; phosphoenolpyruvate---glycerone phosphotransferase subunit DhaL: SAZ_03305, SAZ_09385, SAZ_29950; phosphoenolpyruvate---glycerone phosphotransferase subunit DhaM: SAZ_03295, SAZ_09390.
D-Glyceraldehyde <=> D-Glycerate. D-Glyceraldehyde + NAD+ + H2O <=> D-Glycerate + NADH + H+ (R01752, EC 1.2.1.3). Catalysed by aldehyde dehydrogenase (NAD+): SAZ_11645, SAZ_15390, SAZ_24315, SAZ_27160.
D-Glycerate => 2-Phospho-D-glycerate. D-Glycerate + ATP <=> 2-Phospho-D-glycerate + ADP (R08572, EC 2.7.1.165). Catalysed by glycerate 2-kinase: SAZ_33425.
Glycerol <=> D-Glyceraldehyde. Glycerol + NADP+ <=> D-Glyceraldehyde + NADPH + H+ (R01041, EC 1.1.1.2). Catalysed by alcohol dehydrogenase (NADP+): SAZ_23475.

## Compounds on the reference map, across all species
UDP-glucose; Acyl-CoA; sn-Glycerol 3-phosphate; D-Glucose 1-phosphate; Glycerone phosphate; Glycerol; Fatty acid; Acyl-[acyl-carrier protein]; Glycerone; 3-Phospho-D-glycerate; D-Glycerate; Phosphatidate; Triacylglycerol; D-Glyceraldehyde; 2-Phospho-D-glycerate; 1,2-Diacyl-sn-glycerol; 1-Acyl-sn-glycerol 3-phosphate; 3-Hydroxypropanal; 1-Acylglycerol; Acyl phosphate; Propane-1,3-diol; 1,2-Diacyl-3-beta-D-galactosyl-sn-glycerol; 3-D-Glucosyl-1,2-diacylglycerol; 2-Acyl-3-O-(beta-D-galactosyl)-sn-glycerol; 1,2-Diacyl-3-[3-(alpha-D-N-acetylneuraminyl)-beta-D-galactosyl]-sn-glycerol; 3-beta-D-Galactosyl-sn-glycerol; Digalactosyl-diacylglycerol; Acyl1-monogalactosyl-diacylglycerol; Diglucosyldiacylglycerol; Glycerophosphoglycoglycerolipid; Lipoteichoic acid; 1,2-Diacyl-3-alpha-D-glucosyl-sn-glycerol; alpha-Kojibiosyldiacylglycerol; UDP-6-sulfoquinovose; Sulfoquinovosyldiacylglycerol; Glycerophosphoglycoglycerolipid; Lipoteichoic acid; 1,2-Diacyl-3-O-[beta-D-galactosyl-(1->6)-beta-D-galactosyl]-sn-glycerol

## Related pathways
Glycolysis / Gluconeogenesis; Fatty acid degradation; Glycerophospholipid metabolism
